Lipid metabolism > lipid trafficking > endoplasmic reticulum-plastid lipid transfer > long-chain acyl-CoA synthetase (LACS9)
Solanum lycopersicum, MapMan bin assignment (PLAZA 5.0)

Identifier: 5.8.2.5
Parent bin: Lipid metabolism > lipid trafficking > endoplasmic reticulum-plastid lipid transfer

Genes assigned to this bin (3):
- Solyc12g009040.3
- LOC101264646 (long chain acyl-CoA synthetase 8-like)
- LOC101244443 (long chain acyl-CoA synthetase 9, chloroplastic)
